Organism: Daucus carota subsp. Sativus
Source: CarrotCyc enzyme list, placed on PMN pathways by enzyme name (computationally predicted pathway/genome database)

Reaction steps:
1. D-serine => 2-aminoprop-2-enoate + H2O
   enzyme: D-serine ammonia-lyase (pyruvate-forming), encoded by DCAR_000604
2. 2-aminoprop-2-enoate => 2-iminopropanoate (spontaneous)
3. 2-iminopropanoate + H2O => pyruvate + ammonium (EC 3.5.99.10; spontaneous)
   enzyme: 2-iminopropanoate deaminase, encoded by DCAR_016705

Genes (2): DCAR_000604, DCAR_016705

The pathway described above is: D-serine degradation

Identifier: PWY0-1535
Pathway class: D-Amino Acid Degradation
Part of: D-serine metabolism
Linked pathways: D-serine -> serine racemization
Evidence in the reference record: experimental
